# C5-Branched dibasic acid metabolism - Candidatus Viadribacter manganicus
KEGG pathway cbot00660
Organism: Candidatus Viadribacter manganicus (Prokaryotes > Bacteria > Alphaproteobacteria > Viadribacter)
Derived from the reference map by orthology, which does not show that the pathway is active here.
Class: Metabolism > Carbohydrate metabolism

[Isoleucine biosynthesis, pyruvate => 2-oxobutanoate (module M00535, partly present)]
(1) Pyruvate => (R)-2-Methylmalate. Reaction R07399. No gene is listed for this step.
(2) (R)-2-Methylmalate <=> 2-Methylmaleate. (R)-2-Methylmalate <=> 2-Methylmaleate + H2O (R03896, EC 4.2.1.35). Catalysed by 3-isopropylmalate/(R)-2-methylmalate dehydratase large subunit: ATE48_10725; 3-isopropylmalate/(R)-2-methylmalate dehydratase small subunit: ATE48_10720.
(3) 2-Methylmaleate <=> D-erythro-3-Methylmalate. 2-Methylmaleate + H2O <=> D-erythro-3-Methylmalate (R03898, EC 4.2.1.35). Catalysed by 3-isopropylmalate/(R)-2-methylmalate dehydratase large subunit: ATE48_10725; 3-isopropylmalate/(R)-2-methylmalate dehydratase small subunit: ATE48_10720.
(4) D-erythro-3-Methylmalate <=> 2-Oxobutanoate. 2-Oxobutanoate + CO2 + NADH + H+ <=> D-erythro-3-Methylmalate + NAD+ (R00994, EC 1.1.1.85). Catalysed by 3-isopropylmalate dehydrogenase: ATE48_10715.

[Further reactions]
- Pyruvate => (S)-2-Acetolactate. (S)-2-Acetolactate + CO2 <=> 2 Pyruvate (R00226, EC 2.2.1.6). Catalysed by acetolactate synthase I/II/III large subunit: ATE48_08850, ATE48_10740.
- Propanoyl-CoA + Glyoxylate <=> L-erythro-3-Methylmalyl-CoA (R00934, EC 4.1.3.24). Catalysed by malyl-CoA/(S)-citramalyl-CoA lyase: ATE48_06115.
- L-erythro-3-Methylmalyl-CoA <=> 2-Methylfumaryl-CoA. L-erythro-3-Methylmalyl-CoA <=> 2-Methylfumaryl-CoA + H2O (R05076, EC 4.2.1.148). Catalysed by 2-methylfumaryl-CoA hydratase: ATE48_08620.
- Itaconate <=> Itaconyl-CoA. ATP + Itaconate + CoA <=> ADP + Orthophosphate + Itaconyl-CoA (R02404, EC 6.2.1.5). Catalysed by succinyl-CoA synthetase alpha subunit: ATE48_09980; succinyl-CoA synthetase beta subunit: sucC (ATE48_09990).
- (3S)-Citramalyl-CoA <=> Pyruvate. (3S)-Citramalyl-CoA <=> Acetyl-CoA + Pyruvate (R00237, EC 4.1.3.25). Catalysed by malyl-CoA/(S)-citramalyl-CoA lyase: ATE48_06115.
